Flagellar assembly - Hydrogenovibrio thermophilus
KEGG pathway htr02040
Organism: Hydrogenovibrio thermophilus (Prokaryotes > Bacteria > other Gammaproteobacteria > Hydrogenovibrio)
Genes are placed on KEGG's reference pathway by orthology. The organism may not use every step.
Class: Cellular Processes > Cell motility

Genes:
* fliE (EPV75_07715): flagellar hook-basal body complex protein FliE [K02408]
* fliF (EPV75_07710): flagellar basal body M-ring protein FliF [K02409]
* fliG (EPV75_07705): flagellar motor switch protein FliG [K02410]
* EPV75_07700: hypothetical protein [K02411]
* fliI (EPV75_07695): flagellar protein export ATPase FliI [K02412; EC 7.4.2.8]
* fliJ (EPV75_07690): flagellar export protein FliJ [K02413]
* EPV75_07685: flagellar hook-length control protein FliK [K02414]
* EPV75_07665: flagellar basal body-associated FliL family protein [K02415]
* fliM (EPV75_07660): flagellar motor switch protein FliM [K02416]
* fliN (EPV75_07655): flagellar motor switch protein FliN [K02417]
* fliO (EPV75_04165): flagellar biosynthetic protein FliO [K02418]
* EPV75_04170: flagellar biosynthesis protein FliP [K02419]
* EPV75_04175: flagellar biosynthesis protein FliQ [K02420]
* fliR (EPV75_04180): flagellar biosynthetic protein FliR [K02421]
* flhA (EPV75_04190): flagellar biosynthesis protein FlhA [K02400]
* flhB (EPV75_04185): flagellar biosynthesis protein FlhB [K02401]
* flgA (EPV75_07925): flagellar basal body P-ring formation protein FlgA [K02386]
* flgB (EPV75_07910): flagellar basal body rod protein FlgB [K02387]
* flgC (EPV75_07905): flagellar basal body rod protein FlgC [K02388]
* EPV75_07900: flagellar hook capping protein [K02389]
* EPV75_07895: flagellar hook protein FlgE [K02390]
* EPV75_07890: flagellar hook-basal body complex protein [K02391]
* flgG (EPV75_07885): flagellar basal-body rod protein FlgG [K02392]
* EPV75_07880: flagellar basal body L-ring protein FlgH [K02393]
* flgI (EPV75_07875): flagellar basal body P-ring protein FlgI [K02394]
* EPV75_07870: flagellar biosynthesis [K02395]
* flgK (EPV75_07865): flagellar hook-associated protein FlgK [K02396]
* flgL (EPV75_07860): flagellar hook-associated protein 3 [K02397]
* EPV75_07950: hypothetical protein [K09860]
* EPV75_07750: flagellin FliC [K02406]
* EPV75_07755: flagellin FliC [K02406]
* EPV75_07765: flagellin FliC [K02406]
* EPV75_07775: flagellin FliC [K02406]
* EPV75_08050: flagellin-like protein [K02406]
* EPV75_07745: hypothetical protein [K02407]
* fliS (EPV75_07740): flagellar export chaperone FliS [K02422]
* EPV75_11725: flagellar protein FliS [K02422]
* EPV75_07735: flagellar protein FliT [K02423]
* EPV75_02280: flagellar motor protein MotA [K02556]
* motA (EPV75_02340): flagellar motor stator protein MotA [K02556]
* motA (EPV75_07675): flagellar motor stator protein MotA [K02556]
* EPV75_08195: biopolymer transporter ExbB [K02556]
* EPV75_02345: cell envelope biogenesis protein OmpA [K02557]
* motB (EPV75_07670): motility protein MotB [K02557]
* EPV75_08190: cell envelope biogenesis protein OmpA [K02557]
* flgM (EPV75_07930): flagellar biosynthesis anti-sigma factor FlgM [K02398]
* EPV75_07935: flagellar protein FlgN [K02399]
* rpoD (EPV75_09965): RNA polymerase sigma factor RpoD [K03086]
* EPV75_07730: sigma-54-dependent Fis family transcriptional regulator [K10941]
* EPV75_06635: RNA polymerase factor sigma-54 [K03092]
* EPV75_07720: sigma-54-dependent Fis family transcriptional regulator [K10943]
* EPV75_04205: RNA polymerase sigma factor FliA [K02405]
